One subsystem of EMBL GEMs Xanthomonas fragariae, a genome-scale metabolic model of Xanthomonas fragariae: 4 reactions and 4 genes.
The model file names no subsystems; reactions are grouped by the subsystem or pathway that their identifiers have in BiGG, VMH, KEGG or MetaCyc, so a group may be only a fragment of its pathway.

1. Malic enzyme (NADP), EC 1.1.1.40
   L-Malate + NADP+ → CO2 + NADPH + Pyruvate  (cytosol)
   Genes: PD885_RS16610

2. Inorganic diphosphatase, EC 3.6.1.1
   H2O + Diphosphate → H+ + 2 Phosphate  (cytosol)
   Genes: ppa or surE

3. Inorganic triphosphatase, EC 3.6.1.25
   H2O + Inorganic triphosphate → H+ + Phosphate + Diphosphate  (cytosol)
   Genes: surE

4. Phosphoenolpyruvate carboxylase, EC 4.1.1.31
   CO2 + H2O + Phosphoenolpyruvate → H+ + Oxaloacetate + Phosphate  (cytosol)
   Genes: ppc

Subsystem: Anaplerotic Reactions